L-tyrosine biosynthesis in Desulfopila aestuarii DSM 18488

Class: Amino-acid biosynthesis. Proteins placed by automatic annotation (unreviewed entries).

Sub-pathway: (4-hydroxyphenyl)pyruvate from prephenate (NAD(+) route)
Step 1 of 1: prephenate dehydrogenase (EC 1.3.1.12). Genes: SAMN02745220_01043 (A0A1M7Y0Z1)
  prephenate + NAD(+) = 3-(4-hydroxyphenyl)pyruvate + CO2 + NADH [RHEA:13869]
